fwgem Scytosiphon promiscuus MALE: glucose and glucose-1-phosphate degradation
Organism: Scytosiphon promiscuus
3 reactions and 12 genes.

1. ATP:D-glucose 6-phosphotransferase (GLUCOKIN-RXN)
   D-glucopyranose + ATP → D-glucopyranose 6-phosphate + ADP + H+  (cytosol)
   Genes: (S_promiscuus_M_contig13_2356_1) or (S_promiscuus_M_contig8_17960_1) or (S_promiscuus_M_contig28_8276_1)

2. alpha-D-Glucose 1-phosphate 1,6-phosphomutase (PHOSPHOGLUCMUT-RXN)
   α-D-glucopyranose 1-phosphate ⇌ D-glucopyranose 6-phosphate  (cytosol)
   Genes: (S_promiscuus_M_contig2_5103_1) or (S_promiscuus_M_contig21_6187_1) or (S_promiscuus_M_contig23_6792_1) or (S_promiscuus_M_contig9_19002_1) or (S_promiscuus_M_contig74_17720_1)

3. D-Glucono-1,5-lactone lactonohydrolase (GLUCONOLACT-RXN)
   D-glucono-1,5-lactone + H2O → H+ + D-gluconate  (cytosol)
   Genes: (S_promiscuus_M_contig45_13736_1) or (S_promiscuus_M_contig1_715_1) or (S_promiscuus_M_contig28_8349_1) or (S_promiscuus_M_contig26_7700_1)

Genes: S_promiscuus_M_contig13_2356_1, S_promiscuus_M_contig8_17960_1, S_promiscuus_M_contig28_8276_1, S_promiscuus_M_contig45_13736_1, S_promiscuus_M_contig1_715_1, S_promiscuus_M_contig28_8349_1, S_promiscuus_M_contig26_7700_1, S_promiscuus_M_contig2_5103_1, S_promiscuus_M_contig21_6187_1, S_promiscuus_M_contig23_6792_1, S_promiscuus_M_contig9_19002_1, S_promiscuus_M_contig74_17720_1